Propanoate metabolism in Enterococcus gilvus ATCC BAA 350
Subsystem of AGORA2 Enterococcus gilvus ATCC BAA 350, a genome-scale metabolic model of Enterococcus gilvus ATCC BAA 350, version 2.01. It holds 3 reactions and 8 genes.

1. 2-Oxobutanoate formate lyase (OBTFL), EC 2.3.1.54
   2-Oxobutanoate + CoA => Formate + Propanoyl-CoA  (cytosol)
   Genes: UKC_RS17410 or UKC_RS15775 or UKC_RS02770 or UKC_RS13735 or UKC_RS03835 or UKC_RS13290
   MetaNetX MNXR3938

2. Phosphate acetyltransferase (PTA2), EC 2.3.1.8
   phosphate + Propanoyl-CoA => CoA + Propanoyl phosphate  (cytosol)
   Genes: UKC_RS15175
   MetaNetX MNXR4501

3. Propionate kinase (PPAKr), EC 2.7.2.1
   ADP + Propanoyl phosphate <=> ATP + Propionate  (cytosol)
   Genes: UKC_RS15665
   MetaNetX MNXR4375